Pathway: Signaling pathways regulating pluripotency of stem cells - Delphinapterus leucas (beluga whale)
KEGG pathway dle04550
Organism: Delphinapterus leucas (beluga whale) (Eukaryotes > Animals > Mammals > Artiodactyla)
Derived from the reference map by orthology, which does not show that the pathway is active here.
Class: Cellular Processes > Cellular community - eukaryotes

Pluripotent stem cells (PSCs) are basic cells with an indefinite self-renewal capacity and the potential to generate all the cell types of the three germinal layers. The types of PSCs known to date include embryonic stem (ES) and induced pluripotent stem (iPS) cells. ES cells are derived from the inner cell mass (ICM) of blastocyst-stage embryos. iPS cells are generated by reprogramming somatic cells back to pluripotent state with defined reprogramming factors, Oct4, Sox2, Klf4 and c-Myc (also known as Yamanaka factors). PSCs including ES cells and iPS cells are categorized into two groups by their morphology, gene expression profile and external signal dependence. Conventional mouse-type ES/iPS cells are called 'naive state' cells. They are mainly maintained under the control of LIF and BMP signaling. On the other hand, human-type ES/iPS cells, which are in need of Activin and FGF signaling, are termed 'primed state'. However, these signaling pathways converge towards the activation of a core transcriptional network that is similar in both groups and involves OCt4, Nanog and Sox2. The three transcription factors and their downstream target genes coordinately promote self-renewal and pluripotency.

## Interactions and regulation (reference wiring, genes placed by orthology)
- Key: -> activation, -| inhibition, => induced expression, =| repressed expression, --- binding, -+- dissociation, ..> indirect effect, -/- lost interaction, ... state change.
- LIF -> LIFR/IL6ST
- LIFR/IL6ST -> JAK1/JAK2/JAK3; GRB2; PIK3CA group (PIK3CA, PIK3CB, PIK3CD, PIK3R2, PIK3R3, PIK3R1)
- PIK3CA group -> AKT1/AKT3/AKT2 (indirect effect)
- GRB2 -> MAP2K1/MAP2K2 (indirect effect)
- MAP2K1/MAP2K2 -> MAPK1/MAPK3 (phosphorylation)
- MAPK1/MAPK3 -| TBX3
- TBX3 => NANOG/111176725 [NANOG]
- NANOG/111176725 [NANOG] => POU5F1
- POU5F1 => SOX2
- SOX2 => NANOG/111176725 [NANOG]
- JAK1/JAK2/JAK3 -> STAT3
- STAT3 => KLF4; MYC
- KLF4 => SOX2
- INHBA group (INHBA, INHBB, INHBC, INHBE) -> ACVR1B group (ACVR1B, ACVR1C, ACVR2A, ACVR2B)
- ACVR1B group -> SMAD2/SMAD3
- NODAL -> ACVR1B group
- BMP4 -> BMPR1A group (BMPR1A, BMPR1B, ACVR1, BMPR2)
- BMPR1A group -> SMAD1/SMAD5/SMAD9
- BMPR1A group -| MAPK1/MAPK3; MAPK14 group (MAPK14, MAPK13, MAPK12, MAPK11) (indirect effect)
- SMAD1/SMAD5/SMAD9 => DUSP9; ID1 group (ID1, ID2, ID3, ID4)
- SMAD1/SMAD5/SMAD9 --- SMAD4
- DUSP9 -| MAPK1/MAPK3
- WNT1 group (WNT1, WNT2, WNT2B, WNT3A, WNT3, WNT4, WNT5A, WNT5B, WNT6, WNT7A, WNT7B, WNT8B, WNT8A, WNT9A, WNT9B, WNT10A, WNT10B, WNT11, WNT16) -> FZD2 group (FZD2, FZD3, FZD4, FZD5, FZD8, FZD6, FZD7, FZD1, FZD9, FZD10)
- FZD2 group -> DVL3/DVL2/DVL1
- DVL3/DVL2/DVL1 -| GSK3B
- GSK3B -| CTNNB1 (phosphorylation)
- CTNNB1 -| TCF3
- TCF3 =| ESRRB/111169933 [NR3B2]
- the complex of APC2/APC + AXIN1/AXIN2 + CTNNB1 -> TCF7
- SMAD2/SMAD3 --- SMAD4
- FGF2 -> FGFR1 group (FGFR1, FGFR2, FGFR3, FGFR4)
- FGFR1 group -> HRAS/KRAS/NRAS; PIK3CA group
- HRAS/KRAS/NRAS -> RAF1
- RAF1 -> MAP2K1/MAP2K2 (phosphorylation)
- IGF1 -> IGF1R
- IGF1R -> PIK3CA group
- WNT1 group -> FZD2 group
- GSK3B -| MYC (phosphorylation)

## Genes
- WNT2 (111179238): protein Wnt-2 [K00182]
- WNT2B (111180026): protein Wnt-2b isoform X1 [K00182]
- WNT3A (111169289): protein Wnt-3a [K00312]
- WNT3 (111182576): proto-oncogene Wnt-3 [K00312]
- WNT4 (111163319): protein Wnt-4 isoform X1 [K00408]
- WNT5A (111174269): protein Wnt-5a isoform X1 [K00444]
- WNT5B (111176602): protein Wnt-5b [K00444]
- WNT6 (111172090): protein Wnt-6 [K00445]
- WNT7A (111168811): protein Wnt-7a [K00572]
- WNT7B (111186418): protein Wnt-7b isoform X1 [K00572]
- WNT8B (111172662): protein Wnt-8b [K00714]
- WNT8A (111182565): protein Wnt-8a [K00714]
- PIK3CA (111173839): phosphatidylinositol 4,5-bisphosphate 3-kinase catalytic subunit alpha isoform [K00922; EC 2.7.1.153]
- PIK3CB (111179235): phosphatidylinositol 4,5-bisphosphate 3-kinase catalytic subunit beta isoform isoform X1 [K00922; EC 2.7.1.153]
- PIK3CD (111187262): phosphatidylinositol 4,5-bisphosphate 3-kinase catalytic subunit delta isoform [K00922; EC 2.7.1.153]
- WNT9A (111169279): protein Wnt-9a [K01064]
- WNT9B (111182925): protein Wnt-9b [K01064]
- WNT10A (111172091): protein Wnt-10a [K01357]
- WNT10B (111174054): protein Wnt-10b [K01357]
- WNT11 (111184814): protein Wnt-11 [K01384]
- WNT16 (111179093): protein Wnt-16 [K01558]
- APC2 (111170519): adenomatous polyposis coli protein 2 [K02085]
- APC (111183639): adenomatous polyposis coli protein isoform X1 [K02085]
- CTNNB1 (111169438): catenin beta-1 [K02105]
- AXIN1 (111185093): axin-1 isoform X1 [K02157]
- FZD2 (111170218): frizzled-2 [K02235]
- FZD3 (111185390): frizzled-3 [K02329]
- DVL3 (111173388): segment polarity protein dishevelled homolog DVL-3 isoform X1 [K02353]
- DVL2 (111185664): segment polarity protein dishevelled homolog DVL-2 isoform X4 [K02353]
- DVL1 (111187117): segment polarity protein dishevelled homolog DVL-1 isoform X1 [K02353]
- FZD4 (111184951): frizzled-4 [K02354]
- FZD5 (111171775): frizzled-5 [K02375]
- FZD8 (111177938): frizzled-8 [K02375]
- FZD6 (111180361): frizzled-6 [K02376]
- FZD7 (111171737): frizzled-7 [K02432]
- FZD1 (111180740): frizzled-1 [K02432]
- TCF7 (111182442): transcription factor 7 isoform X1 [K02620]
- PIK3R2 (111166652): phosphatidylinositol 3-kinase regulatory subunit beta [K02649]
- PIK3R3 (111175760): phosphatidylinositol 3-kinase regulatory subunit gamma isoform X1 [K02649]
- PIK3R1 (111185984): phosphatidylinositol 3-kinase regulatory subunit alpha isoform X1 [K02649]
- HRAS (111170340): GTPase HRas isoform X1 [K02833]
- FZD9 (111182319): frizzled-9 [K02842]
- FZD10 (111186950): frizzled-10 [K02842]
- GSK3B (111168040): glycogen synthase kinase-3 beta isoform X1 [K03083; EC 2.7.11.26]
- WNT1 (111174055): proto-oncogene Wnt-1 [K03209]
- FGFR1 (111173523): fibroblast growth factor receptor 1 isoform X1 [K04362; EC 2.7.10.1]
- GRB2 (111182833): growth factor receptor-bound protein 2 [K04364]
- RAF1 (111168973): RAF proto-oncogene serine/threonine-protein kinase isoform X1 [K04366; EC 2.7.11.1]
- MAP2K1 (111177745): dual specificity mitogen-activated protein kinase kinase 1 [K04368; EC 2.7.12.2]
- MAP2K2 (111165994): dual specificity mitogen-activated protein kinase kinase 2 isoform X1 [K04369; EC 2.7.12.2]
- MAPK1 (111163022): mitogen-activated protein kinase 1 isoform X1 [K04371; EC 2.7.11.24]
- MAPK3 (111182181): mitogen-activated protein kinase 3 [K04371; EC 2.7.11.24]
- MYC (111164391): myc proto-oncogene protein [K04377]
- AXIN2 (111182912): axin-2 isoform X1 [K04385]
- MAPK14 (111178736): mitogen-activated protein kinase 14 isoform X1 [K04441; EC 2.7.11.24]
- MAPK13 (111178738): mitogen-activated protein kinase 13 isoform X2 [K04441; EC 2.7.11.24]
- MAPK12 (111186361): mitogen-activated protein kinase 12 isoform X1 [K04441; EC 2.7.11.24]
- MAPK11 (111186364): mitogen-activated protein kinase 11 isoform X1 [K04441; EC 2.7.11.24]
- JAK2 (111174651): tyrosine-protein kinase JAK2 [K04447; EC 2.7.10.2]
- AKT1 (111176008): RAC-alpha serine/threonine-protein kinase isoform X1 [K04456; EC 2.7.11.1]
- AKT3 (111177559): RAC-gamma serine/threonine-protein kinase [K04456; EC 2.7.11.1]
- AKT2 (111180855): RAC-beta serine/threonine-protein kinase [K04456; EC 2.7.11.1]
- SMAD2 (111180276): mothers against decapentaplegic homolog 2 [K04500]
- SMAD4 (111180252): mothers against decapentaplegic homolog 4 [K04501]
- BMP4 (111173145): bone morphogenetic protein 4 [K04662]
- NODAL (111183577): nodal [K04666]
- INHBA (111184497): inhibin beta A chain [K04667]
- 111177522: left-right determination factor [K04668]
- ACVR2A (111172738): activin receptor type-2A isoform X1 [K04670; EC 2.7.11.30]
- BMPR2 (111171741): bone morphogenetic protein receptor type-2 [K04671; EC 2.7.11.30]
- BMPR1A (111168773): bone morphogenetic protein receptor type-1A [K04673; EC 2.7.11.30]
- ACVR1 (111172774): activin receptor type-1 [K04675; EC 2.7.11.30]
- SMAD1 (111187699): mothers against decapentaplegic homolog 1 [K04676]
- ID1 (111184433): DNA-binding protein inhibitor ID-1 [K04680]
- STAT3 (111166491): signal transducer and activator of transcription 3 isoform X1 [K04692]
- LIFR (111187327): leukemia inhibitory factor receptor isoform X1 [K05058]
- IL6ST (111186578): interleukin-6 receptor subunit beta isoform X1 [K05060]
- IGF1R (111187347): insulin-like growth factor 1 receptor isoform X1 [K05087; EC 2.7.10.1]
- FGFR2 (111172240): fibroblast growth factor receptor 2 isoform X1 [K05093; EC 2.7.10.1]
- FGFR3 (111164861): fibroblast growth factor receptor 3 isoform X6 [K05094; EC 2.7.10.1]
- FGFR4 (111169850): fibroblast growth factor receptor 4 isoform X1 [K05095; EC 2.7.10.1]
- LIF (111162806): leukemia inhibitory factor [K05419]
- IGF1 (111187819): insulin-like growth factor I isoform X1 [K05459]
- KRAS (111176851): GTPase KRas [K07827]
- NRAS (111179996): GTPase NRas [K07828]
- ONECUT1 (111177631): hepatocyte nuclear factor 6 [K08026]
- PAX6 (111179806): paired box protein Pax-6 isoform X1 [K08031]
- 111169933: LOW QUALITY PROTEIN: steroid hormone receptor ERR2-like [K08553]
- ESRRB (111175950): steroid hormone receptor ERR2 isoform X1 [K08553]
- TCF3 (111165939): transcription factor E2-alpha isoform X1 [K09063]
- HAND1 (111183134): heart- and neural crest derivatives-expressed protein 1 [K09071]
- NEUROG1 (111182468): neurogenin-1 [K09081]
- REST (111169240): RE1-silencing transcription factor isoform X1 [K09222]
- 111169295: RE1-silencing transcription factor-like isoform X1 [K09222]
- HOXB1 (111166436): homeobox protein Hox-B1 [K09301]
- HOXD1 (111172968): homeobox protein Hox-D1 [K09301]
- HOXA1 (111182966): homeobox protein Hox-A1 [K09301]
- OTX1 (111186530): homeobox protein OTX1 [K09326]
- HESX1 (111174259): homeobox expressed in ES cells 1 [K09354]
- POU5F1 (111170645): POU domain, class 5, transcription factor 1 [K09367]
- ISL1 (111163144): insulin gene enhancer protein ISL-1 [K09370]
- ZFHX3 (111179567): zinc finger homeobox protein 3 isoform X1 [K09378]
- NANOG (111176553): homeobox protein NANOG-like [K10164]
- 111176725: homeobox protein NANOG-like [K10164]
- TBX3 (111162765): T-box transcription factor TBX3 isoform X1 [K10177]
- RIF1 (111172755): telomere-associated protein RIF1 [K11138]
- JAK1 (111178461): tyrosine-protein kinase JAK1 [K11217; EC 2.7.10.2]
- JAK3 (111166590): tyrosine-protein kinase JAK3 [K11218; EC 2.7.10.2]
- KAT6A (111173547): histone acetyltransferase KAT6A isoform X1 [K11305; EC 2.3.1.48]
- SETDB1 (111169744): histone-lysine N-methyltransferase SETDB1 isoform X1 [K11421; EC 2.1.1.366]
- BMI1 (111178052): polycomb complex protein BMI-1 [K11459]
- PCGF2 (111166231): polycomb group RING finger protein 2 [K11460]
- PCGF6 (111172344): polycomb group RING finger protein 6 isoform X1 [K11470]
- JARID2 (111181383): protein Jumonji isoform X3 [K11478]
- PCGF1 (111169084): polycomb group RING finger protein 1 [K11487]
- PCGF3 (111164919): polycomb group RING finger protein 3 isoform X1 [K11488]
- PCGF5 (111172501): polycomb group RING finger protein 5 isoform X1 [K11489]
- 111173290: LOW QUALITY PROTEIN: polycomb group RING finger protein 5-like [K11489]
- ACVR1B (111173982): activin receptor type-1B isoform X1 [K13567; EC 2.7.11.30]
- ACVR1C (111172772): activin receptor type-1C isoform X1 [K13568; EC 2.7.11.30]
- BMPR1B (111179080): bone morphogenetic protein receptor type-1B isoform X1 [K13578; EC 2.7.11.30]
- ACVR2B (111164260): activin receptor type-2B isoform X1 [K13596; EC 2.7.11.30]
- SMARCAD1 (111179075): SWI/SNF-related matrix-associated actin-dependent regulator of chromatin subfamily A containing DEAD/H box 1 isoform X1 [K14439; EC 5.6.2.-]
- MEIS1 (111186597): homeobox protein Meis1 isoform X1 [K15613]
- SMAD5 (111182474): mothers against decapentaplegic homolog 5 [K16790]
- SMAD9 (111175245): mothers against decapentaplegic homolog 9 [K16791]
- SOX2 (111173592): transcription factor SOX-2 [K16796]
- ID2 (111164477): DNA-binding protein inhibitor ID-2 [K17693]
- ID3 (111163300): DNA-binding protein inhibitor ID-3 [K17694]
- ID4 (111181404): DNA-binding protein inhibitor ID-4 [K17695]
- KLF4 (111177356): Krueppel-like factor 4 isoform X1 [K17846]
- MYF5 (111167242): myogenic factor 5 [K18484]
- ZIC3 (111164531): zinc finger protein ZIC 3 isoform X1 [K18487]
- DLX5 (111183038): homeobox protein DLX-5 [K18489]
- ESX1 (111169557): homeobox protein ESX1 [K18491]
- LHX5 (111162777): LIM/homeobox protein Lhx5 [K18493]
- FGF2 (111186075): fibroblast growth factor 2 [K18497]
- DUSP9 (111170618): dual specificity protein phosphatase 9 [K18498; EC 3.1.3.16, 3.1.3.48]
- SKIL (111174134): Ski-like protein [K18499]
- INHBB (111171068): inhibin beta B chain [K22687]
- INHBC (111173658): inhibin beta C chain [K22688]
- INHBE (111173657): inhibin beta E chain [K22689]
- SMAD3 (111177751): mothers against decapentaplegic homolog 3 isoform X1 [K23605]
